# Folate transport and metabolism - Brachybacterium vulturis
KEGG pathway brz04981
Organism: Brachybacterium vulturis (Prokaryotes > Bacteria > Actinomycetota > Brachybacterium)
The steps and any description are KEGG's general ones. This genome's genes are matched to them by orthology.
Only part of this genome's gene assignments is listed here.
Class: Organismal Systems > Digestive system

Genes
  CFK38_03925: dihydrofolate reductase [K00287; EC 1.5.1.3]
  CFK38_00255: homocysteine methyltransferase [K00544; EC 2.1.1.5]
  CFK38_03930: thymidylate synthase [K00560; EC 2.1.1.45]
  CFK38_06480: serine hydroxymethyltransferase [K00600; EC 2.1.2.1]
  CFK38_08245: serine hydroxymethyltransferase [K00600; EC 2.1.2.1]
  CFK38_12985: 5-formyltetrahydrofolate cyclo-ligase [K01934; EC 6.3.3.2]
